One subsystem of Path2Models BMID000000142098, a genome-scale metabolic model of Mycobacterium liflandii (strain 128FXT): 41 reactions and 40 genes.
The model assigns no subsystems; reactions are grouped by the KEGG pathway of their KEGG reaction, so a group may be only a fragment of its pathway. Arrows are two-way because the pipeline did not curate directions.

- UDP + ADP <-> ATP + UMP(2-) in the intracellular. ATP:UMP phosphotransferase (EC 2.7.4.14, 2.7.4.22, 2.7.4.25, 2.7.4.4), encoded by MULP_01985 or MULP_02253.
- uracil + 5-phosphoribosyl diphosphate <-> diphosphate(3-) + UMP(2-) in the intracellular. UMP:diphosphate phospho-alpha-D-ribosyltransferase (EC 2.4.2.9), encoded by MULP_01372 or MULP_02971.
- orotate + 5-phosphoribosyl diphosphate <-> diphosphate(3-) + orotidine 5'-phosphate(3-) in the intracellular. Orotidine-5'-phosphate:diphosphate phospho-alpha-D-ribosyl-transferase (EC 2.4.2.10), encoded by MULP_00640.
- H(+) + orotidine 5'-phosphate(3-) <-> CO(2) + UMP(2-) in the intracellular. orotidine-5'-phosphate carboxy-lyase (UMP-forming) (EC 4.1.1.23), encoded by MULP_02965.
- H(+) + diphosphate(3-) + UMP(2-) <-> UTP (3-) + H2O in the intracellular. Uridine triphosphate pyrophosphohydrolase (EC 3.1.3.31, 3.1.4.1, 3.6.1.19, 3.6.1.23, 3.6.1.8, 3.6.1.9), encoded by MULP_04206 or MULP_04680.
- diphosphate(3-) + A 3'-phosphopolynucleotide <-> UTP (3-) + A 3'-phosphopolynucleotide in the intracellular. UTP:RNA uridylyltransferase (EC 2.7.7.48, 2.7.7.52, 2.7.7.6), encoded by MULP_01115 or MULP_01116 or MULP_01222 or MULP_02962.
- UDP + A 3'-phosphopolynucleotide <-> A 3'-phosphopolynucleotide + phosphate in the intracellular. polyribonucleotide:phosphate uridylyltransferase (EC 2.7.7.8), encoded by MULP_02096.
- A 3'-phosphopolynucleotide + CTP(3-) <-> diphosphate(3-) + A 3'-phosphopolynucleotide in the intracellular. CTP:RNA cytidylyltransferase (DNA-directed) (EC 2.7.7.48, 2.7.7.6), encoded by MULP_01115 or MULP_01116 or MULP_01222 or MULP_02962.
- CDP + A 3'-phosphopolynucleotide <-> A 3'-phosphopolynucleotide + phosphate in the intracellular. polyribonucleotide:phosphate cytidylyltransferase (EC 2.7.7.8), encoded by MULP_02096.
- diphosphate(3-) + DNA <-> dCTP(3-) + DNA in the intracellular. Deoxycytidine triphosphate:DNA deoxynucleotidyltransferase (DNA-directed) (EC 2.7.7.7), encoded by MULP_00002 or MULP_00485 or MULP_03184 or MULP_03253 or MULP_03466 or MULP_03986 or MULP_05410 or MULP_05509.
- H(+) + ATP + dCDP <-> dCTP(3-) + ADP in the intracellular. ATP:dCDP phosphotransferase (EC 2.7.4.6), encoded by MULP_04028.
- H(+) + H2O + dCTP(3-) <-> NH4(+) + dUTP(3-) in the intracellular. dCTP aminohydrolase (EC 3.5.4.13, 3.5.4.14), encoded by MULP_00593.
- H2O + dUTP(3-) <-> H(+) + diphosphate(3-) + dUMP in the intracellular. dUTP nucleotidohydrolase (EC 3.6.1.19, 3.6.1.23), encoded by MULP_02188 or MULP_04206 or MULP_04680.
- H(+) + (6R)-5,10-methylenetetrahydrofolate + dUMP + NADPH <-> dTMP + NADP(+) + (6S)-5,6,7,8-tetrahydrofolate in the intracellular. 5,10-methylenetetrahydrofolate,NADPH:dUMP C-methyltransferase (EC 2.1.1.148), encoded by MULP_02127.
- (6R)-5,10-methylenetetrahydrofolate + dUMP <-> dTMP + dihydrofolate(2-) in the intracellular. 5,10-Methylenetetrahydrofolate:dUMP C-methyltransferase (EC 2.1.1.45), encoded by MULP_02122.
- dTDP + ADP <-> dTMP + ATP in the intracellular. ATP:dTMP phosphotransferase (EC 2.7.4.12, 2.7.4.9), encoded by MULP_01462.
- H(+) + thioredoxin disulfide + NADPH <-> thioredoxin + NADP(+) in the intracellular. NADPH:oxidized-thioredoxin oxidoreductase (EC 1.6.4.5, 1.8.1.9), encoded by MULP_05761.
- thioredoxin + UDP <-> thioredoxin disulfide + H2O + dUDP in the intracellular. 2'-Deoxyuridine 5'-diphosphate:oxidized-thioredoxin 2'-oxidoreductase (EC 1.17.4.1), encoded by MULP_01795 or MULP_01800.
- H(+) + ATP + dUDP <-> dUTP(3-) + ADP in the intracellular. ATP:dUDP phosphotransferase (EC 2.7.4.6), encoded by MULP_04028.
- dUDP + ADP <-> dUMP + ATP in the intracellular. ATP:dUMP phosphotransferase (EC 2.7.4.14, 2.7.4.22, 2.7.4.25, 2.7.4.4, 2.7.4.9, 2.7.4.-), encoded by MULP_01462.
- thioredoxin + CDP <-> thioredoxin disulfide + H2O + dCDP in the intracellular. 2'-Deoxycytidine diphosphate:oxidized-thioredoxin 2'-oxidoreductase (EC 1.17.4.1), encoded by MULP_01795 or MULP_01800.
- dCDP + ADP <-> dCMP(2-) + ATP in the intracellular. ATP:dCMP phosphotransferase (EC 2.7.4.14, 2.7.4.25, 2.7.4.-), encoded by MULP_02253.
- H2O + dCDP <-> H(+) + dCMP(2-) + phosphate in the intracellular. dCDP nucleotidohydrolase (EC 3.6.1.12, 3.6.1.15, 3.6.1.19, 3.6.1.6, 3.6.1.9), encoded by MULP_02253.
- diphosphate(3-) + DNA <-> dTTP(3-) + DNA in the intracellular. deoxythymidine triphosphate:DNA deoxynucleotidyltransferase (DNA-directed) (EC 2.7.7.7), encoded by MULP_00002 or MULP_00485 or MULP_03184 or MULP_03253 or MULP_03466 or MULP_03986 or MULP_05410 or MULP_05509.
- H(+) + dTDP + ATP <-> dTTP(3-) + ADP in the intracellular. ATP:dTDP phosphotransferase (EC 2.7.4.6), encoded by MULP_04028.
- H(+) + H2O + CTP(3-) <-> UTP (3-) + NH4(+) in the intracellular. CTP aminohydrolase (EC 3.5.4.13), encoded by MULP_00593.
- 2 H(+) + CTP(3-) + ADP + phosphate <-> UTP (3-) + NH4(+) + ATP in the intracellular. UTP:ammonia ligase (ADP-forming) (EC 6.3.4.2), encoded by MULP_03109.
- H(+) + H2O + cytidine <-> NH4(+) + uridine in the intracellular. Cytidine aminohydrolase (EC 3.5.4.5), encoded by MULP_01359.
- H(+) + H2O + 2'-deoxycytidine <-> NH4(+) + 2'-deoxyuridine in the intracellular. Deoxycytidine aminohydrolase (EC 3.5.4.14, 3.5.4.5), encoded by MULP_01359.
- 2'-deoxyuridine + phosphate <-> uracil + 2-deoxy-alpha-D-ribose 1-phosphate(2-) in the intracellular. deoxyuridine:orthophosphate 2-deoxy-D-ribosyltransferase (EC 2.4.2.1, 2.4.2.2, 2.4.2.23, 2.4.2.4), encoded by MULP_01374 or MULP_01360.
- thymidine + phosphate <-> thymine + 2-deoxy-alpha-D-ribose 1-phosphate(2-) in the intracellular. thymidine:phosphate deoxy-alpha-D-ribosyltransferase (EC 2.4.2.2, 2.4.2.4), encoded by MULP_01360.
- H(+) + UDP + ATP <-> UTP (3-) + ADP in the intracellular. ATP:UDP phosphotransferase (EC 2.7.4.6), encoded by MULP_04028.
- 2 H(+) + CTP(3-) + ADP + L-glutamate + phosphate <-> UTP (3-) + H2O + ATP + L-glutamine zwitterion in the intracellular. UTP:L-glutamine amido-ligase (ADP-forming) (EC 6.3.4.2), encoded by MULP_03109.
- H2O + 2 ATP + L-glutamine zwitterion + bicarbonate <-> 2 H(+) + carbamoyl phosphate(2-) + 2 ADP + L-glutamate + phosphate in the intracellular. hydrogen-carbonate:L-glutamine amido-ligase (ADP-forming, carbamate-phosphorylating) (EC 6.3.5.5), encoded by MULP_02966 or MULP_02967.
- H(+) + N-carbamoyl-L-aspartate(2-) + phosphate <-> carbamoyl phosphate(2-) + L-aspartate(1-) in the intracellular. carbamoyl-phosphate:L-aspartate carbamoyltransferase (EC 2.1.3.2), encoded by MULP_02970.
- orotate + succinate(2-) <-> (S)-dihydroorotate + fumarate(2-) in the intracellular. (S)-dihydroorotate:fumarate oxidoreductase (EC 1.3.98.1), encoded by MULP_03383 or MULP_03673.
- H2O + (S)-dihydroorotate <-> H(+) + N-carbamoyl-L-aspartate(2-) in the intracellular. (S)-dihydroorotate amidohydrolase (EC 3.5.2.3), encoded by MULP_02969.
- orotate + a quinol <-> a quinone + (S)-dihydroorotate in the intracellular. (S)-dihydroorotate:quinone oxidoreductase (EC 1.3.5.2), encoded by MULP_03383 or MULP_03673.
- H(+) + NADH(2-) + orotate <-> (S)-dihydroorotate + NAD(+) in the intracellular. (S)-dihydroorotate:NAD+ oxidoreductase (EC 1.3.1.14, 1.3.3.2, 1.3.99.11), encoded by MULP_03383 or MULP_03673.
- H(+) + CDP + ATP <-> CTP(3-) + ADP in the intracellular. ATP:CDP phosphotransferase (EC 2.7.4.3, 2.7.4.6), encoded by MULP_04028.
- CDP + ADP <-> ATP + CMP in the intracellular. ATP:CMP phosphotransferase (EC 2.7.4.14, 2.7.4.25, 2.7.4.3), encoded by MULP_02253.

Subsystem: Pyrimidine metabolism